L-kynurenine degradation in Dyella telluris

Class: Amino-acid degradation. Proteins placed by automatic annotation (unreviewed entries).

Sub-pathway: L-alanine and anthranilate from L-kynurenine
Step 1 of 1: kynureninase (EC 3.7.1.3). Genes: kynU (H8F01_16075, A0A7G8Q1E3)
  L-kynurenine + H2O = anthranilate + L-alanine + H(+) [RHEA:16813]
  3-hydroxy-L-kynurenine + H2O = 3-hydroxyanthranilate + L-alanine + H(+) [RHEA:25143]
